methylglyoxal degradation VIII

Organism: Thellungiella parvula
Source: TparvulaCyc enzyme list, placed on PMN pathways by enzyme name (computationally predicted pathway/genome database)

Identifier: PWY-5386-1
Synonyms: glyoxalase pathway; methylglyoxal catabolism
Pathway class: Aldehyde Degradation; Methylglyoxal Detoxification
Evidence in the reference record: computational, experimental
References: PMID 8824231, 9261170

Summary (from the reference record of this pathway):
Methylglyoxal is toxic compound that is formed as a by-product of glycolysis from triose phosphates through the action of triose-phosphate isomerase. One route by which methylglyoxal can be catabolized is a glyoxalase system in which methylglyoxal is condensed with glutathione to give S-D-lactoylglutathione by the action of glyoxalase I (GLO1) [PMID 8824231], and the glutathione thiolester is then hydrolyzed to lactic acid and glutathione by glyoxalase II (GLO2 and GLO4) [PMID 9261170]. The GLO2 gene is expressed on both glucose and glycerol and the active Glo2p protein is localized in the cytoplasm. The GLO4 gene is only active on glycerol and the active Glo4p is localized in the mitochondrial matrix [PMID 9261170]. Deletion of either GLO1 or GLO2 and GLO4 results in increased sensitivity to exogenous methylglyoxal [PMID 8824231][PMID 9261170].

Reactions in order:
1. methylglyoxal + glutathione => (R)-S-lactoylglutathione (EC 4.4.1.5; GLYOXI-RXN)
   enzyme: glyoxalase I, encoded by TP4G11240, TP4G14500, TP1G06750, TP1G10450, TP5G22210, TP3G01750
2. (R)-S-lactoylglutathione + H2O => H+ + glutathione + (R)-lactate (EC 3.1.2.6; GLYOXII-RXN)
   enzyme: Hydroxyacylglutathione hydrolase, encoded by TP4G13830, TP4G25530, TP1G04920, TP7G31280, TP3G09170
3. (R)-lactate + 2 oxidized c-type cytochrome => pyruvate + 2 reduced c-type cytochrome + 2 H+ (EC 1.1.2.4; D-LACTATE-DEHYDROGENASE-CYTOCHROME-RXN)
   enzyme: lactate dehydrogenase, encoded by TP6G36280

Genes (12): TP4G11240, TP4G14500, TP1G06750, TP1G10450, TP5G22210, TP3G01750, TP4G13830, TP4G25530, TP1G04920, TP7G31280, TP3G09170, TP6G36280
